Organism: Kuraishia capsulata CBS 1993. Proteins placed by automatic annotation (unreviewed entries).

Sub-pathway: L-glutamate from L-proline
Step 2 of 2: L-glutamate gamma-semialdehyde dehydrogenase (EC 1.2.1.88). Genes: KUCA_T00006046001 (W6MTA5)
  L-glutamate 5-semialdehyde + NAD(+) + H2O = L-glutamate + NADH + 2 H(+) [RHEA:30235]

Pathway: L-proline degradation into L-glutamate (amino-acid degradation) in Kuraishia capsulata CBS 1993.
